Carbapenem biosynthesis - Serratia bockelmannii K-L0007
KEGG pathway sboc00332
Organism: Serratia bockelmannii K-L0007
Derived from the reference map by orthology, which does not show that the pathway is active here.
Only part of this genome's gene assignments is listed here.
Class: Metabolism > Biosynthesis of other secondary metabolites

Carbapenems are broad-spectrum beta-lactam antibiotics, which are often considered as the antibiotics of last resort. A naturally occurring carbapenem, thienamycin, was first discovered in Streptomyces cattleya. This diagram shows how a simple carbapenem, carbapenem-3-carboxylate, is synthesized from malonyl-CoA and pyrroline-5-carboxylate. For structurally complex carbapenems, such as thienamycin, olivanic acid, epi-thienamycin and carbapenems of the OA-6129 group, uncertainty remains about the mechanism and timing for the inversion of the C-5 carbapenam bridgehead, the desaturation of the C-2/C-3 bond and the attachment of the C-2 and C-6 side chains.

Reactions
  L-Glutamate => L-Glutamyl 5-phosphate. ATP + L-Glutamate <=> ADP + L-Glutamyl 5-phosphate (R00239, EC 2.7.2.11). Catalysed by glutamate 5-kinase: proB (ACSJLU_000898).
  L-Glutamyl 5-phosphate => L-Glutamate 5-semialdehyde. L-Glutamate 5-semialdehyde + Orthophosphate + NADP+ <=> L-Glutamyl 5-phosphate + NADPH + H+ (R03313, EC 1.2.1.41). Catalysed by glutamate-5-semialdehyde dehydrogenase: proA (ACSJLU_000899).
